AMP biosynthesis via de novo pathway in Flavobacterium lacus

Class: Purine metabolism. Proteins placed by automatic annotation (unreviewed entries).

Sub-pathway: AMP from IMP
Step 1 of 2: adenylosuccinate synthase (EC 6.3.4.4). Genes: purA (B0I10_104234, A0A328WRW6)
  IMP + L-aspartate + GTP = N(6)-(1,2-dicarboxyethyl)-AMP + GDP + phosphate + 2 H(+) [RHEA:15753]
Step 2 of 2: adenylosuccinate lyase (EC 4.3.2.2). Genes: B0I10_105176 (A0A328WQY6)
  N(6)-(1,2-dicarboxyethyl)-AMP = fumarate + AMP [RHEA:16853]
  (2S)-2-[5-amino-1-(5-phospho-beta-D-ribosyl)imidazole-4-carboxamido]succinate = 5-amino-1-(5-phospho-beta-D-ribosyl)imidazole-4-carboxamide + fumarate [RHEA:23920]
